MapMan bin: Coenzyme metabolism > chlorophyll metabolism > chlorophyll biosynthesis > Mg-protoporphyrin IX monomethylester cyclase complex > catalytic component CRD1
Species: Carpinus fangiana
Database: MapMan bin assignment (PLAZA 5.0)
Identifier: 7.13.1.3.1
Parent bin: Coenzyme metabolism > chlorophyll metabolism > chlorophyll biosynthesis > Mg-protoporphyrin IX monomethylester cyclase complex

Genes assigned to this bin (1):
- Cfa019915
